One subsystem of AGORA2 Streptococcus constellatus subsp pharyngis SK1060, a genome-scale metabolic model of Streptococcus constellatus subsp pharyngis SK1060, version 2.01: 113 reactions and 16 genes.

reaction | equation | compartment | EC | gene rule | PMID
14-methyl-hexa-decanoyl-ACP[acyl-carrier-protein] transferase | 14-methyl-hexa-decanoyl-ACP + CoA <-> acyl carrier protein + fa12coa,Anteiso-C17:0 CoA Anteisoheptadecanoyl-CoA | cytosol | 2.3.1.180 | g.23362.CDS.343 | -
2-methylbutanoyl-CoA[acyl-carrier-protein] transferase | 2-methylbutanoyl-CoA(4-) + acyl carrier protein <-> 2-methylbutanoyl-ACP,2-methylbutyryl-ACP + CoA | cytosol | 2.3.1.180 | g.23362.CDS.343 | -
12-methyl-tetra-decanoyl-ACP[acyl-carrier-protein] transferase | 12-methyl-tetra-decanoyl-ACP + CoA <-> acyl carrier protein + fa4coa,Anteiso-C15:0 CoA Anteisopentadecanoyl-CoA | cytosol | 2.3.1.180 | g.23362.CDS.343 | -
2-methylpropionyl-CoA[acyl-carrier-protein] transferase | acyl carrier protein + isobutyryl-CoA(4-) <-> 2-methylpropionyl-ACP,isobutyryl-ACP + CoA | cytosol | 2.3.1.180 | g.23362.CDS.343 | -
14-methyl-pentadecanoyl-ACP[acyl-carrier-protein] transferase | 14-methyl-pentadecanoyl-ACP + CoA <-> acyl carrier protein + fa6coa,Iso-C16:0 CoA Isohexadecanoyl-CoA | cytosol | 2.3.1.180 | g.23362.CDS.343 | -
15-methyl-hexa-decanoyl-ACP[acyl-carrier-protein] transferase | 15-methyl-hexa-decanoyl-ACP + CoA <-> acyl carrier protein + fa11coa, Iso-C17:0 CoA Isoheptadecanoyl-CoA | cytosol | 2.3.1.180 | g.23362.CDS.343 | -
13-methyl-tetra-decanoyl-ACP[acyl-carrier-protein] transferase | 13-methyl-tetra-decanoyl-ACP + CoA <-> acyl carrier protein + fa3coa,Iso-C15:0 CoA Isopentadecanoyl-CoA | cytosol | 2.3.1.180 | g.23362.CDS.343 | -
12-methyl-tridecanoyl-ACP[acyl-carrier-protein] transferase | 12-methyl-tridecanoyl-ACP + CoA <-> acyl carrier protein + fa1coa,Iso-C14:0 CoA Isotetradecanoyl-CoA | cytosol | 2.3.1.180 | g.23362.CDS.343 | -
3-methylbutanoyl-CoA[acyl-carrier-protein] transferase | acyl carrier protein + Isovaleryl-CoA <-> 3-methylbutanoyl-ACP,isovaleryl-ACP + CoA | cytosol | 2.3.1.180 | g.23362.CDS.343 | -
hexadecanoyl-ACP[acyl-carrier-protein] transferase | CoA + Palmitoyl-ACP (n-C16:0ACP) <-> acyl carrier protein + Palmitoyl-CoA (n-C16:0CoA) | cytosol | 2.3.1.180 | g.23362.CDS.343 | -
stearyl-ACP[acyl-carrier-protein] transferase | CoA + Octadecanoyl-ACP (n-C18:0ACP) <-> acyl carrier protein + Stearoyl-CoA (n-C18:0CoA) | cytosol | 2.3.1.180 | g.23362.CDS.343 | -
tetradecanoyl-ACP[acyl-carrier-protein] transferase | CoA + Myristoyl-ACP (n-C14:0ACP) <-> acyl carrier protein + Tetradecanoyl-CoA (n-C14:0CoA) | cytosol | 2.3.1.180 | g.23362.CDS.343 | -
myristoyl-1-acylglycerol-3-phosphate O-acyltransferase | 1-tetradecanoyl-sn-glycerol 3-phosphate + Tetradecanoyl-CoA (n-C14:0CoA) -> CoA + 1,2-ditetradecanoyl-sn-glycerol 3-phosphate | cytosol | 2.3.1.51 | g.23362.CDS.1927 | -
CDP-diacylglycerol synthetase (n-C14:0) | CTP + H+ + 1,2-ditetradecanoyl-sn-glycerol 3-phosphate -> CDP-1,2-ditetradecanoylglycerol + Diphosphate | cytosol | 2.7.7.41 | g.23362.CDS.1469 | -
Phosphatidylglycerol synthase (n-C14:0) | CDP-1,2-ditetradecanoylglycerol + Glycerol 3-phosphate -> CMP + H+ + Phosphatidylglycerophosphate (ditetradecanoyl, n-C14:0) | cytosol | 2.7.8.5 | g.23362.CDS.1651 or g.23362.CDS.1583 | -
stearoyl-1-acylglycerol-3-phosphate O-acyltransferase | 1-octadecanoyl-sn-glycerol 3-phosphate + Stearoyl-CoA (n-C18:0CoA) -> CoA + 1,2-dioctadecanoyl-sn-glycerol 3-phosphate | cytosol | 2.3.1.51 | g.23362.CDS.1927 | -
CDP-diacylglycerol synthetase (n-C18:0) | CTP + H+ + 1,2-dioctadecanoyl-sn-glycerol 3-phosphate -> CDP-1,2-dioctadecanoylglycerol + Diphosphate | cytosol | 2.7.7.41 | g.23362.CDS.1469 | -
Phosphatidylglycerol synthase (n-C18:0) | CDP-1,2-dioctadecanoylglycerol + Glycerol 3-phosphate -> CMP + H+ + Phosphatidylglycerophosphate (dioctadecanoyl, n-C18:0) | cytosol | 2.7.8.5 | g.23362.CDS.1651 or g.23362.CDS.1583 | -
phosphatidylglycerol phosphate phosphatase (n-C18:0) | H2O + Phosphatidylglycerophosphate (dioctadecanoyl, n-C18:0) -> Phosphatidylglycerol (dioctadecanoyl, n-C18:0) + phosphate | cytosol | 3.1.3.27 | - | -
stearoyl-cardiolipin synthase | 2 Phosphatidylglycerol (dioctadecanoyl, n-C18:0) <-> cardiolipin (tetraoctadecanoyl, n-C18:0) + Glycerol | cytosol | 2.7.8.- | g.23362.CDS.2362 | -
myristoyl-cardiolipin synthase | 2 Phosphatidylglycerol (ditetradecanoyl, n-C14:0) <-> cardiolipin (tetratetradecanoyl, n-C14:0) + Glycerol | cytosol | 2.7.8.- | g.23362.CDS.2362 | -
palmitoyl-cardiolipin synthase | 2 Phosphatidylglycerol (dihexadecanoyl, n-C16:0) <-> cardiolipin (tetrahexadecanoyl, n-C16:0) + Glycerol | cytosol | 2.7.8.- | g.23362.CDS.2362 | -
anteisopentadecanoyl-cardiolipin synthase | 2 Phosphatidylglycerol (12-methyl-tetradecanoyl, anteiso-C15) <-> cardiolipin (12-methyl-tetradecanoyl, anteiso-C15) + Glycerol | cytosol | 2.7.8.- | g.23362.CDS.2362 | -
anteisoheptadecanoyl-cardiolipin synthase | 2 Phosphatidylglycerol (14-methyl-hexadecanoyl, anteiso-C17) <-> cardiolipin (14-methyl-hexadecanoyl, anteiso-C17) + Glycerol | cytosol | 2.7.8.- | g.23362.CDS.2362 | -
isotetradecanoyl-cardiolipin synthase | 2 Phosphatidylglycerol (12-methyltridecanoyl, iso-C14) <-> cardiolipin (12-methyl-tridecanoyl, iso-C14) + Glycerol | cytosol | 2.7.8.- | g.23362.CDS.2362 | -
isopentadecanoyl-cardiolipin synthase | 2 Phosphatidylglycerol (13-methyltetradecanoyl, iso-C15) <-> cardiolipin (13-methyl-tetradecanoyl, iso-C15) + Glycerol | cytosol | 2.7.8.- | g.23362.CDS.2362 | -
isohexadecanoyl-cardiolipin synthase | 2 Phosphatidylglycerol (14-methylpentadecanoyl, iso-C16) <-> cardiolipin (14-methyl-pentadecanoyl, iso-C16) + Glycerol | cytosol | 2.7.8.- | g.23362.CDS.2362 | -
isoheptadecanoyl-cardiolipin synthase | 2 Phosphatidylglycerol (15-methyl-hexadecanoyl, iso-C17) <-> cardiolipin (15-methyl-hexadecanoyl, iso-C17) + Glycerol | cytosol | 2.7.8.- | g.23362.CDS.2362 | -
Glycerol dehydrogenase | Glycerol + NAD+ -> glycerone + H+ + NADH | cytosol | 1.1.1.6 | ((g.23362.CDS.1070)) or ((g.23362.CDS.1070)) | -
Glycerol Kinase | ATP + Glycerol -> ADP + Glycerol 3-phosphate + H+ | cytosol | 2.7.1.30 | g.23362.CDS.2304 | -
glycerol-3-phosphate acyltransferase (C12:0) | Dodecanoyl-ACP (n-C12:0ACP) + Glycerol 3-phosphate -> 1-acyl-sn-glycerol 3-phosphate(2-) + acyl carrier protein | cytosol | 2.3.1.15 | (g.23362.CDS.2186) and (g.23362.CDS.91 or g.23362.CDS.30) | -
1-tetradecanoyl-sn-glycerol 3-phosphate O-acyltransferase (n-C12:0) | 1-acyl-sn-glycerol 3-phosphate(2-) + Dodecanoyl-ACP (n-C12:0ACP) -> acyl carrier protein + 1,2-didodecanoyl-sn-glycerol 3-phosphate | cytosol | 2.3.1.51 | g.23362.CDS.1927 | -
CDP-diacylglycerol synthetase (n-C12:0) | CTP + H+ + 1,2-didodecanoyl-sn-glycerol 3-phosphate -> CDP-1,2-didodecanoylglycerol + Diphosphate | cytosol | 2.7.7.41 | g.23362.CDS.1469 | -
Phosphatidylglycerol synthase (n-C12:0) | CDP-1,2-didodecanoylglycerol + Glycerol 3-phosphate -> CMP + H+ + Phosphatidylglycerophosphate (didodecanoyl, n-C12:0) | cytosol | 2.7.8.5 | g.23362.CDS.1651 or g.23362.CDS.1583 | -
glycerol-3-phosphate acyltransferase (C14:0) | Glycerol 3-phosphate + Myristoyl-ACP (n-C14:0ACP) -> 1-tetradecanoyl-sn-glycerol 3-phosphate + acyl carrier protein | cytosol | 2.3.1.15 | (g.23362.CDS.91 or g.23362.CDS.30) and (g.23362.CDS.2186) | -
1-tetradecanoyl-sn-glycerol 3-phosphate O-acyltransferase (n-C14:0) | 1-tetradecanoyl-sn-glycerol 3-phosphate + Myristoyl-ACP (n-C14:0ACP) -> acyl carrier protein + 1,2-ditetradecanoyl-sn-glycerol 3-phosphate | cytosol | 2.3.1.51 | g.23362.CDS.1927 | -
glycerol-3-phosphate acyltransferase (C14:1) | Glycerol 3-phosphate + cis-tetradec-7-enoyl-[acyl-carrier protein] (n-C14:1) -> 1-tetradec-7-enoyl-sn-glycerol 3-phosphate + acyl carrier protein | cytosol | 2.3.1.15 | (g.23362.CDS.2186) and (g.23362.CDS.91 or g.23362.CDS.30) | -
1-tetradec-7-enoyl-sn-glycerol 3-phosphate O-acyltransferase (n-C14:1) | 1-tetradec-7-enoyl-sn-glycerol 3-phosphate + cis-tetradec-7-enoyl-[acyl-carrier protein] (n-C14:1) -> acyl carrier protein + 1,2-ditetradec-7-enoyl-sn-glycerol 3-phosphate | cytosol | 2.3.1.51 | g.23362.CDS.1927 | -
CDP-diacylglycerol synthetase (n-C14:1) | CTP + H+ + 1,2-ditetradec-7-enoyl-sn-glycerol 3-phosphate -> CDP-1,2-ditetradec-7-enoylglycerol + Diphosphate | cytosol | 2.7.7.41 | g.23362.CDS.1469 | -
Phosphatidylglycerol synthase (n-C14:1) | CDP-1,2-ditetradec-7-enoylglycerol + Glycerol 3-phosphate -> CMP + H+ + Phosphatidylglycerophosphate (ditetradec-7-enoyl, n-C14:1) | cytosol | 2.7.8.5 | g.23362.CDS.1651 or g.23362.CDS.1583 | -
glycerol-3-phosphate acyltransferase (C16:0) | Glycerol 3-phosphate + Palmitoyl-ACP (n-C16:0ACP) -> 1-hexadecanoyl-sn-glycerol 3-phosphate + acyl carrier protein | cytosol | 2.3.1.15 | (g.23362.CDS.30 or g.23362.CDS.91) and (g.23362.CDS.2186) | -
palmitoyl-1-acylglycerol-3-phosphate O-acyltransferase | 1-hexadecanoyl-sn-glycerol 3-phosphate + Palmitoyl-CoA (n-C16:0CoA) -> CoA + 1,2-dihexadecanoyl-sn-glycerol 3-phosphate | cytosol | 2.3.1.51 | g.23362.CDS.1927 | -
CDP-diacylglycerol synthetase (n-C16:0) | CTP + H+ + 1,2-dihexadecanoyl-sn-glycerol 3-phosphate -> CDP-1,2-dihexadecanoylglycerol + Diphosphate | cytosol | 2.7.7.41 | g.23362.CDS.1469 | -
Phosphatidylglycerol synthase (n-C16:0) | CDP-1,2-dihexadecanoylglycerol + Glycerol 3-phosphate -> CMP + H+ + Phosphatidylglycerophosphate (dihexadecanoyl, n-C16:0) | cytosol | 2.7.8.5 | g.23362.CDS.1651 or g.23362.CDS.1583 | -
1-hexadecanoyl-sn-glycerol 3-phosphate O-acyltransferase (n-C16:0) | 1-hexadecanoyl-sn-glycerol 3-phosphate + Palmitoyl-ACP (n-C16:0ACP) -> acyl carrier protein + 1,2-dihexadecanoyl-sn-glycerol 3-phosphate | cytosol | 2.3.1.51 | g.23362.CDS.1927 | -
glycerol-3-phosphate acyltransferase (C16:1) | Glycerol 3-phosphate + cis-hexadec-9-enoyl-[acyl-carrier protein] (n-C16:1) -> 1-hexadec-9-enoyl-sn-glycerol 3-phosphate + acyl carrier protein | cytosol | 2.3.1.15 | (g.23362.CDS.2186) and (g.23362.CDS.30 or g.23362.CDS.91) | -
1-hexadec-7-enoyl-sn-glycerol 3-phosphate O-acyltransferase (n-C16:1) | 1-hexadec-9-enoyl-sn-glycerol 3-phosphate + cis-hexadec-9-enoyl-[acyl-carrier protein] (n-C16:1) -> acyl carrier protein + 1,2-dihexadec-9-enoyl-sn-glycerol 3-phosphate | cytosol | 2.3.1.51 | g.23362.CDS.1927 | -
CDP-diacylglycerol synthetase (n-C16:1) | CTP + H+ + 1,2-dihexadec-9-enoyl-sn-glycerol 3-phosphate -> CDP-1,2-dihexadec-9-enoylglycerol + Diphosphate | cytosol | 2.7.7.41 | g.23362.CDS.1469 | -
Phosphatidylglycerol synthase (n-C16:1) | CDP-1,2-dihexadec-9-enoylglycerol + Glycerol 3-phosphate -> CMP + H+ + Phosphatidylglycerophosphate (dihexadec-9-enoyl, n-C16:1) | cytosol | 2.7.8.5 | g.23362.CDS.1583 or g.23362.CDS.1651 | -
glycerol-3-phosphate acyltransferase (C18:0) | Glycerol 3-phosphate + Octadecanoyl-ACP (n-C18:0ACP) -> 1-octadecanoyl-sn-glycerol 3-phosphate + acyl carrier protein | cytosol | 2.3.1.15 | (g.23362.CDS.91 or g.23362.CDS.30) and (g.23362.CDS.2186) | -
1-octadecanoyl-sn-glycerol 3-phosphate O-acyltransferase (n-C18:0) | 1-octadecanoyl-sn-glycerol 3-phosphate + Octadecanoyl-ACP (n-C18:0ACP) -> acyl carrier protein + 1,2-dioctadecanoyl-sn-glycerol 3-phosphate | cytosol | 2.3.1.51 | g.23362.CDS.1927 | -
Phosphatidate phosphatase (n-C18:0) | H2O + 1,2-dioctadecanoyl-sn-glycerol 3-phosphate -> 1,2-Diacyl-sn-glycerol (dioctadecanoyl, n-C18:0) + phosphate | cytosol | 3.1.3.4 | - | -
diacylglycerol kinase (n-C18:0) | 1,2-Diacyl-sn-glycerol (dioctadecanoyl, n-C18:0) + ATP -> ADP + H+ + 1,2-dioctadecanoyl-sn-glycerol 3-phosphate | cytosol | 2.7.1.107 | g.23362.CDS.853 | -
glycerol-3-phosphate acyltransferase (C18:1) | Glycerol 3-phosphate + cis-octadec-11-enoyl-[acyl-carrier protein] (n-C18:1) -> 1-octadec-11-enoyl-sn-glycerol 3-phosphate + acyl carrier protein | cytosol | 2.3.1.15 | (g.23362.CDS.2186) and (g.23362.CDS.91 or g.23362.CDS.30) | -
1-octadec-7-enoyl-sn-glycerol 3-phosphate O-acyltransferase (n-C18:1) | 1-octadec-11-enoyl-sn-glycerol 3-phosphate + cis-octadec-11-enoyl-[acyl-carrier protein] (n-C18:1) -> acyl carrier protein + 1,2-dioctadec-11-enoyl-sn-glycerol 3-phosphate | cytosol | 2.3.1.51 | g.23362.CDS.1927 | -
CDP-diacylglycerol synthetase (n-C18:1) | CTP + H+ + 1,2-dioctadec-11-enoyl-sn-glycerol 3-phosphate -> CDP-1,2-dioctadec-11-enoylglycerol + Diphosphate | cytosol | 2.7.7.41 | g.23362.CDS.1469 | -
Phosphatidylglycerol synthase (n-C18:1) | CDP-1,2-dioctadec-11-enoylglycerol + Glycerol 3-phosphate -> CMP + H+ + Phosphatidylglycerophosphate (dioctadec-11-enoyl, n-C18:1) | cytosol | 2.7.8.5 | g.23362.CDS.1583 or g.23362.CDS.1651 | -
anteisopentadecanoyl-glycerol-3-phosphate O-acyltransferase | fa4coa,Anteiso-C15:0 CoA Anteisopentadecanoyl-CoA + Glycerol 3-phosphate + H+ -> 1-anteisopentadecanoyl-sn-glycerol 3-phosphate (12-methyl-tetradecanoyl, anteiso-C15) + CoA | cytosol | 2.3.1.15 | (g.23362.CDS.91 or g.23362.CDS.30) and (g.23362.CDS.2186) | -
anteisopentadecanoyl-1-acylglycerol-3-phosphate O-acyltransferase | 1-anteisopentadecanoyl-sn-glycerol 3-phosphate (12-methyl-tetradecanoyl, anteiso-C15) + fa4coa,Anteiso-C15:0 CoA Anteisopentadecanoyl-CoA -> CoA + H+ + 1,2-dianteisopentadecanoyl-sn-glycerol 3-phosphate (12-methyl-tetradecanoyl, anteiso-C15) | cytosol | 2.3.1.51 | g.23362.CDS.1927 | -
anteisopentadecanoyl-phosphatidate cytidylyltransferase | CTP + H+ + 1,2-dianteisopentadecanoyl-sn-glycerol 3-phosphate (12-methyl-tetradecanoyl, anteiso-C15) -> CDP-1,2-dianteisopentadecanoylglycerol (12-methyl-tetradecanoyl, anteiso-C15) + Diphosphate | cytosol | 2.7.7.41 | g.23362.CDS.1469 | -
anteisopentadecanoyl-CDPdiacylglycerolsn-glycerol-3-phosphate 3-phosphatidyltransferase | CDP-1,2-dianteisopentadecanoylglycerol (12-methyl-tetradecanoyl, anteiso-C15) + Glycerol 3-phosphate -> CMP + H+ + Phosphatidylglycerophosphate (12-methyl-tetradecanoyl, anteiso-C15) | cytosol | 2.7.8.5 | g.23362.CDS.1651 or g.23362.CDS.1583 | -
anteisoheptadecanoyl-glycerol-3-phosphate O-acyltransferase | fa12coa,Anteiso-C17:0 CoA Anteisoheptadecanoyl-CoA + Glycerol 3-phosphate -> 1-anteisoheptadecanoyl-sn-glycerol 3-phosphate (14-methyl-hexadecanoyl, anteiso-C17) + CoA | cytosol | 2.3.1.15 | (g.23362.CDS.30 or g.23362.CDS.91) and (g.23362.CDS.2186) | -
anteisoheptadecanoyl-1-acylglycerol-3-phosphate O-acyltransferase | 1-anteisoheptadecanoyl-sn-glycerol 3-phosphate (14-methyl-hexadecanoyl, anteiso-C17) + fa12coa,Anteiso-C17:0 CoA Anteisoheptadecanoyl-CoA -> CoA + 1,2-dianteisoheptadecanoyl-sn-glycerol 3-phosphate (14-methyl-hexadecanoyl, anteiso-C17) | cytosol | 2.3.1.51 | g.23362.CDS.1927 | -
anteisoheptadecanoyl-phosphatidate cytidylyltransferase | CTP + H+ + 1,2-dianteisoheptadecanoyl-sn-glycerol 3-phosphate (14-methyl-hexadecanoyl, anteiso-C17) -> CDP-1,2-dianteisoheptadecanoylglycerol (14-methyl-hexadecanoyl, anteiso-C17) + Diphosphate | cytosol | 2.7.7.41 | g.23362.CDS.1469 | -
anteisoheptadecanoyl-CDPdiacylglycerolsn-glycerol-3-phosphate 3-phosphatidyltransferase | CDP-1,2-dianteisoheptadecanoylglycerol (14-methyl-hexadecanoyl, anteiso-C17) + Glycerol 3-phosphate -> CMP + H+ + Phosphatidylglycerophosphate (14-methyl-hexadecanoyl, anteiso-C17) | cytosol | 2.7.8.5 | g.23362.CDS.1583 or g.23362.CDS.1651 | -
anteisoheptadecanoyl-Phosphatidylglycerophosphate phosphohydrolase | H2O + Phosphatidylglycerophosphate (14-methyl-hexadecanoyl, anteiso-C17) -> Phosphatidylglycerol (14-methyl-hexadecanoyl, anteiso-C17) + phosphate | cytosol | 3.1.3.27 | - | -
anteisoheptadecanoyl-CDPdiacylglycerol-serine O-phosphatidyltransferase | CDP-1,2-dianteisoheptadecanoylglycerol (14-methyl-hexadecanoyl, anteiso-C17) + L-serine -> CMP + H+ + Phosphatidylserine (14-methyl-hexadecanoyl, anteiso-C17) | cytosol | 2.7.8.8 | - | -
anteisoheptadecanoyl-phosphatidylserine decarboxylase | H+ + Phosphatidylserine (14-methyl-hexadecanoyl, anteiso-C17) -> CO2 + Phosphatidylethanolamine (14-methyl-hexadecanoyl, anteiso-C17) | cytosol | 4.1.1.65 | - | -
anteisoheptadecanoyl-phosphatidic acid phosphatase | H2O + 1,2-dianteisoheptadecanoyl-sn-glycerol 3-phosphate (14-methyl-hexadecanoyl, anteiso-C17) -> 1,2-Dianteisoheptadecanoyl-sn-glycerol + phosphate | cytosol | 3.1.3.4 | - | -
anteisoheptadecanoyl-UDP-glucosyltransferase (monoglucosyl) | 1,2-Dianteisoheptadecanoyl-sn-glycerol + UDPglucose <-> H+ + Monoglucosyl-1,2 dianteisoheptadecanoylglycerol + UDP | cytosol | - | - | -
anteisoheptadecanoyl-UDP-glucosyltransferase (diglucosyl) | Monoglucosyl-1,2 dianteisoheptadecanoylglycerol + UDPglucose <-> Diglucosyl-1,2 dianteisoheptadecanoylglycerol + H+ + UDP | cytosol | - | - | -
anteisoheptadecanoyl-Diacylglycerol kinase | 1,2-Dianteisoheptadecanoyl-sn-glycerol + ATP -> ADP + H+ + 1,2-dianteisoheptadecanoyl-sn-glycerol 3-phosphate (14-methyl-hexadecanoyl, anteiso-C17) | cytosol | 2.7.1.107 | g.23362.CDS.853 | -
isotetradecanoyl-glycerol-3-phosphate O-acyltransferase | Glycerol 3-phosphate + H+ + fa1coa,Iso-C14:0 CoA Isotetradecanoyl-CoA -> 1-isotetradecanoyl-sn-glycerol 3-phosphate (12-methyl-tridecanoyl, iso-C14) + CoA | cytosol | 2.3.1.15 | (g.23362.CDS.91 or g.23362.CDS.30) and (g.23362.CDS.2186) | -
isotetradecanoyl-1-acylglycerol-3-phosphate O-acyltransferase | 1-isotetradecanoyl-sn-glycerol 3-phosphate (12-methyl-tridecanoyl, iso-C14) + fa1coa,Iso-C14:0 CoA Isotetradecanoyl-CoA -> CoA + H+ + 1,2-diisotetradecanoyl-sn-glycerol 3-phosphate (12-methyl-tridecanoyl, iso-C14) | cytosol | 2.3.1.51 | g.23362.CDS.1927 | -
isotetradecanoyl-phosphatidate cytidylyltransferase | CTP + H+ + 1,2-diisotetradecanoyl-sn-glycerol 3-phosphate (12-methyl-tridecanoyl, iso-C14) -> CDP-1,2-diisotetradecanoylglycerol (12-methyl-tridecanoyl, iso-C14) + Diphosphate | cytosol | 2.7.7.41 | g.23362.CDS.1469 | -
isotetradecanoyl-CDPdiacylglycerolsn-glycerol-3-phosphate 3-phosphatidyltransferase | CDP-1,2-diisotetradecanoylglycerol (12-methyl-tridecanoyl, iso-C14) + Glycerol 3-phosphate -> CMP + H+ + Phosphatidylglycerophosphate (12-methyltridecanoyl, iso-C14) | cytosol | 2.7.8.5 | g.23362.CDS.1651 or g.23362.CDS.1583 | -
isopentadecanoyl-glycerol-3-phosphate O-acyltransferase | Glycerol 3-phosphate + H+ + fa3coa,Iso-C15:0 CoA Isopentadecanoyl-CoA -> 1-isopentadecanoyl-sn-glycerol 3-phosphate (13-methyl-tetradecanoyl, iso-C15) + CoA | cytosol | 2.3.1.15 | (g.23362.CDS.2186) and (g.23362.CDS.91 or g.23362.CDS.30) | -
isopentadecanoyl-1-acylglycerol-3-phosphate O-acyltransferase | 1-isopentadecanoyl-sn-glycerol 3-phosphate (13-methyl-tetradecanoyl, iso-C15) + fa3coa,Iso-C15:0 CoA Isopentadecanoyl-CoA -> CoA + H+ + 1,2-diisopentadecanoyl-sn-glycerol 3-phosphate (13-methyl-tetradecanoyl, iso-C15) | cytosol | 2.3.1.51 | g.23362.CDS.1927 | -
isopentadecanoyl-phosphatidate cytidylyltransferase | CTP + H+ + 1,2-diisopentadecanoyl-sn-glycerol 3-phosphate (13-methyl-tetradecanoyl, iso-C15) -> CDP-1,2-diisopentadecanoylglycerol (13-methyl-tetradecanoyl, iso-C15) + Diphosphate | cytosol | 2.7.7.41 | g.23362.CDS.1469 | -
isopentadecanoyl-CDPdiacylglycerolsn-glycerol-3-phosphate 3-phosphatidyltransferase | CDP-1,2-diisopentadecanoylglycerol (13-methyl-tetradecanoyl, iso-C15) + Glycerol 3-phosphate -> CMP + H+ + Phosphatidylglycerophosphate (13-methyltetradecanoyl, iso-C15) | cytosol | 2.7.8.5 | g.23362.CDS.1583 or g.23362.CDS.1651 | -
isohexadecanoyl-glycerol-3-phosphate O-acyltransferase | Glycerol 3-phosphate + H+ + fa6coa,Iso-C16:0 CoA Isohexadecanoyl-CoA -> 1-isohexadecanoyl-sn-glycerol 3-phosphate (14-methyl-pentadecanoyl, iso-C16) + CoA | cytosol | 2.3.1.15 | (g.23362.CDS.91 or g.23362.CDS.30) and (g.23362.CDS.2186) | -
isohexadecanoyl-1-acylglycerol-3-phosphate O-acyltransferase | 1-isohexadecanoyl-sn-glycerol 3-phosphate (14-methyl-pentadecanoyl, iso-C16) + fa6coa,Iso-C16:0 CoA Isohexadecanoyl-CoA -> CoA + H+ + 1,2-diisohexadecanoyl-sn-glycerol 3-phosphate (14-methyl-pentadecanoyl, iso-C16) | cytosol | 2.3.1.51 | g.23362.CDS.1927 | -
isohexadecanoyl-phosphatidate cytidylyltransferase | CTP + H+ + 1,2-diisohexadecanoyl-sn-glycerol 3-phosphate (14-methyl-pentadecanoyl, iso-C16) -> CDP-1,2-diisohexadecanoylglycerol (14-methyl-pentadecanoyl, iso-C16) + Diphosphate | cytosol | 2.7.7.41 | g.23362.CDS.1469 | -
isohexadecanoyl-CDPdiacylglycerolsn-glycerol-3-phosphate 3-phosphatidyltransferase | CDP-1,2-diisohexadecanoylglycerol (14-methyl-pentadecanoyl, iso-C16) + Glycerol 3-phosphate -> CMP + H+ + Phosphatidylglycerophosphate (14-methylpentadecanoyl, iso-C16) | cytosol | 2.7.8.5 | g.23362.CDS.1651 or g.23362.CDS.1583 | -
isoheptadecanoyl-glycerol-3-phosphate O-acyltransferase | Glycerol 3-phosphate + fa11coa, Iso-C17:0 CoA Isoheptadecanoyl-CoA -> 1-isoheptadecanoyl-sn-glycerol 3-phosphate (15-methyl-hexadecanoyl, iso-C17) + CoA | cytosol | 2.3.1.15 | (g.23362.CDS.2186) and (g.23362.CDS.30 or g.23362.CDS.91) | -
isoheptadecanoyl-1-acylglycerol-3-phosphate O-acyltransferase | 1-isoheptadecanoyl-sn-glycerol 3-phosphate (15-methyl-hexadecanoyl, iso-C17) + fa11coa, Iso-C17:0 CoA Isoheptadecanoyl-CoA -> CoA + 1,2-diisoheptadecanoyl-sn-glycerol 3-phosphate (15-methyl-hexadecanoyl, iso-C17) | cytosol | 2.3.1.51 | g.23362.CDS.1927 | -
isoheptadecanoyl-phosphatidate cytidylyltransferase | CTP + H+ + 1,2-diisoheptadecanoyl-sn-glycerol 3-phosphate (15-methyl-hexadecanoyl, iso-C17) -> CDP-1,2-diisoheptadecanoylglycerol (15-methyl-hexadecanoyl, iso-C17) + Diphosphate | cytosol | 2.7.7.41 | g.23362.CDS.1469 | -
isoheptadecanoyl-CDPdiacylglycerolsn-glycerol-3-phosphate 3-phosphatidyltransferase | CDP-1,2-diisoheptadecanoylglycerol (15-methyl-hexadecanoyl, iso-C17) + Glycerol 3-phosphate -> CMP + H+ + Phosphatidylglycerophosphate (15-methyl-hexadecanoyl, iso-C17) | cytosol | 2.7.8.5 | g.23362.CDS.1651 or g.23362.CDS.1583 | -
isoheptadecanoyl-Phosphatidylglycerophosphate phosphohydrolase | H2O + Phosphatidylglycerophosphate (15-methyl-hexadecanoyl, iso-C17) -> Phosphatidylglycerol (15-methyl-hexadecanoyl, iso-C17) + phosphate | cytosol | 3.1.3.27 | - | -
isoheptadecanoyl-CDPdiacylglycerol-serine O-phosphatidyltransferase | CDP-1,2-diisoheptadecanoylglycerol (15-methyl-hexadecanoyl, iso-C17) + L-serine -> CMP + H+ + Phosphatidylserine (15-methyl-hexadecanoyl, iso-C17) | cytosol | 2.7.8.8 | - | -
isoheptadecanoyl-phosphatidylserine decarboxylase | H+ + Phosphatidylserine (15-methyl-hexadecanoyl, iso-C17) -> CO2 + Phosphatidylethanolamine (15-methyl-hexadecanoyl, iso-C17) | cytosol | 4.1.1.65 | - | -
isoheptadecanoyl-phosphatidic acid phosphatase | H2O + 1,2-diisoheptadecanoyl-sn-glycerol 3-phosphate (15-methyl-hexadecanoyl, iso-C17) -> 1,2-Diisoheptadecanoyl-sn-glycerol + phosphate | cytosol | 3.1.3.4 | - | -
isoheptadecanoyl-Diacylglycerol kinase | 1,2-Diisoheptadecanoyl-sn-glycerol + ATP -> ADP + H+ + 1,2-diisoheptadecanoyl-sn-glycerol 3-phosphate (15-methyl-hexadecanoyl, iso-C17) | cytosol | 2.7.1.107 | g.23362.CDS.853 | -
glycerol-3-phosphate cytidylyltransferase | CTP + Glycerol 3-phosphate + H+ -> CDPglycerol + Diphosphate | cytosol | 2.7.7.39 | - | -
Glycerol-3-Phosphate Dehydrogenase (NAD) | Glycerol 3-phosphate + NAD+ <-> Dihydroxyacetone phosphate + H+ + NADH | cytosol | 1.1.1.94 | ((g.23362.CDS.1404)) or ((g.23362.CDS.1404)) | -
glycerol-3-phosphate dehydrogenase (NADP) | Glycerol 3-phosphate + NADP+ -> Dihydroxyacetone phosphate + H+ + NADPH | cytosol | 1.1.1.94 | ((g.23362.CDS.1404)) or ((g.23362.CDS.1404)) | -
Phosphatidylserine syntase (n-C18:0) | CDP-1,2-dioctadecanoylglycerol + L-serine -> CMP + H+ + phosphatidylserine (dioctadecanoyl, n-C18:0) | cytosol | 2.7.8.8 | - | -
Phosphatidylserine decarboxylase (n-C18:0) | H+ + phosphatidylserine (dioctadecanoyl, n-C18:0) -> CO2 + phosphatidylethanolamine (dioctadecanoyl, n-C18:0) | cytosol | 4.1.1.65 | - | -
diacylglycerol kinase (n-C12:0) | 1,2-Diacyl-sn-glycerol (didodecanoyl, n-C12:0) + ATP -> ADP + H+ + 1,2-didodecanoyl-sn-glycerol 3-phosphate | cytosol | 2.7.1.107 | g.23362.CDS.853 | -
diacylglycerol kinase (n-C14:0) | 1,2-Diacyl-sn-glycerol (ditetradecanoyl, n-C14:0) + ATP -> ADP + H+ + 1,2-ditetradecanoyl-sn-glycerol 3-phosphate | cytosol | 2.7.1.107 | g.23362.CDS.853 | -
diacylglycerol kinase (n-C14:1) | 1,2-Diacyl-sn-glycerol (ditetradec-7-enoyl, n-C14:1) + ATP -> ADP + H+ + 1,2-ditetradec-7-enoyl-sn-glycerol 3-phosphate | cytosol | 2.7.1.107 | g.23362.CDS.853 | -
diacylglycerol kinase (n-C16:0) | 1,2-Diacyl-sn-glycerol (dihexadecanoyl, n-C16:0) + ATP -> ADP + H+ + 1,2-dihexadecanoyl-sn-glycerol 3-phosphate | cytosol | 2.7.1.107 | g.23362.CDS.853 | -
diacylglycerol kinase (n-C16:1) | 1,2-Diacyl-sn-glycerol (dihexadec-9-enoyl, n-C16:1) + ATP -> ADP + H+ + 1,2-dihexadec-9-enoyl-sn-glycerol 3-phosphate | cytosol | 2.7.1.107 | g.23362.CDS.853 | -
diacylglycerol kinase (n-C18:1) | 1,2-Diacyl-sn-glycerol (dioctadec-11-enoyl, n-C18:1) + ATP -> ADP + H+ + 1,2-dioctadec-11-enoyl-sn-glycerol 3-phosphate | cytosol | 2.7.1.107 | g.23362.CDS.853 | -
Glycerophosphodiester Phosphodiesterase (Glycerophosphocholine) | sn-Glycero-3-phosphocholine + H2O -> Choline + Glycerol 3-phosphate + H+ | cytosol | 3.1.4.2, 3.1.4.46 | g.23362.CDS.1943 | -
Choline Kinase | ATP + Choline -> ADP + choline phosphate(1-) + H+ | cytosol | 2.7.1.32 | g.23362.CDS.2279 | -
Glycerophosphodiester phosphodiesterase (Glycerophosphoethanolamine) | sn-Glycero-3-phosphoethanolamine + H2O -> Ethanolamine + Glycerol 3-phosphate + H+ | cytosol | 3.1.4.46 | g.23362.CDS.1943 | -
Glycerophosphodiester phosphodiesterase (Glycerophosphoglycerol) | Glycerophosphoglycerol + H2O -> Glycerol 3-phosphate + Glycerol + H+ | cytosol | 3.1.4.46 | g.23362.CDS.1943 | -
anteisopentadecanoyl-Diacylglycerol kinase | 1,2-Dianteisopentadecanoyl-sn-glycerol + ATP -> ADP + H+ + 1,2-dianteisopentadecanoyl-sn-glycerol 3-phosphate (12-methyl-tetradecanoyl, anteiso-C15) | cytosol | 2.7.1.107 | g.23362.CDS.853 | -
isohexadecanoyl-Diacylglycerol kinase | 1,2-Diisohexadecanoyl-sn-glycerol + ATP -> ADP + H+ + 1,2-diisohexadecanoyl-sn-glycerol 3-phosphate (14-methyl-pentadecanoyl, iso-C16) | cytosol | 2.7.1.107 | g.23362.CDS.853 | -
isopentadecanoyl-Diacylglycerol kinase | 1,2-Diisopentadecanoyl-sn-glycerol + ATP -> ADP + H+ + 1,2-diisopentadecanoyl-sn-glycerol 3-phosphate (13-methyl-tetradecanoyl, iso-C15) | cytosol | 2.7.1.107 | g.23362.CDS.853 | -
isotetradecanoyl-Diacylglycerol kinase | 1,2-Diisotetradecanoyl-sn-glycerol + ATP -> ADP + H+ + 1,2-diisotetradecanoyl-sn-glycerol 3-phosphate (12-methyl-tridecanoyl, iso-C14) | cytosol | 2.7.1.107 | g.23362.CDS.853 | -
Phosphoethanolamine Cytidyltransferase | CTP + O-phosphonatoethanaminium(1-) + H+ -> CDP-ethanolamine(1-) + Diphosphate | cytosol | 2.7.7.14 | g.23362.CDS.1041 | -

Subsystem: Glycerophospholipid metabolism